Organism: Amborella trichopoda
Source: MapMan bin assignment (PLAZA 5.0)

SOS (Salt Overly Sensitive) signalling pathway (8):
ATR0559G275, ATR0598G076, ATR0602G077, ATR0665G173, ATR0686G023, ATR0749G044, ATR0800G058, ATR1120G082

Gibberellin-abscisic acid signalling pathways crosstalk (2):
ATR0751G018, ATR0564G123

MapMan bin: External stimuli response > salinity
Identifier: 26.6
Parent bin: External stimuli response
Child terms with annotated genes: External stimuli response > salinity > SOS (Salt Overly Sensitive) signalling pathway (8); External stimuli response > salinity > gibberellin-abscisic acid signalling pathways crosstalk (2)
